Tetrahydrobiopterin biosynthesis in Notechis scutatus

Class: Cofactor biosynthesis. Proteins placed by automatic annotation (unreviewed entries).

Other members. Genes: PTS (A0A6J1V0G9), LOC113420902 (A0A6J1V814)
